L-threonine biosynthesis in Methanospirillum lacunae

Class: Amino-acid biosynthesis. Proteins placed by automatic annotation (unreviewed entries).

Sub-pathway: L-threonine from L-aspartate
Step 1 of 5: aspartate kinase (EC 2.7.2.4). Genes: DK846_15335 (A0A2V2MXJ5)
  L-aspartate + ATP = 4-phospho-L-aspartate + ADP [RHEA:23776]
Step 5 of 5: threonine synthase (EC 4.2.3.1). Genes: DK846_11820 (A0A2V2N4U4)
  O-phospho-L-homoserine + H2O = L-threonine + phosphate [RHEA:10840]

Not placed at a step:
Other members. Genes: DK846_16115 (A0A2V2MUT3), asd (DK846_02470, A0A2V2NGQ0)
